Ribosome biogenesis in eukaryotes - Cryptococcus bacillisporus
KEGG pathway cbas03008
Organism: Cryptococcus bacillisporus (Eukaryotes > Fungi > Basidiomycetes > Tremellomycetes)
The steps and any description are KEGG's general ones. This genome's genes are matched to them by orthology.
Class: Genetic Information Processing > Translation

Genes:
- I312_103961 (91984006): casein kinase II subunit alpha [K03097; EC 2.7.11.1]
- I312_104411 (91984456): casein kinase II subunit beta [K03115]
- I312_104703 (91984748): casein kinase II subunit beta [K03115]
- I312_100064 (91980112): translation initiation factor 6 [K03264]
- I312_102139 (91982187): ribonuclease P/MRP protein subunit POP5 [K03537; EC 3.1.26.5]
- I312_105278 (91985323): ribonuclease P protein subunit POP4 [K03538; EC 3.1.26.5]
- I312_102049 (91982097): ribonuclease P/MRP protein subunit RPP1 [K03539; EC 3.1.26.5]
- I312_104048 (91984093): ribonuclease III [K03685; EC 3.1.26.3]
- I312_106432 (91986475): nucleolar GTP-binding protein [K06943]
- I312_106444 (91986487): RIO kinase 1 [K07178; EC 2.7.11.1]
- I312_101865 (91981913): RIO kinase 2 [K07179; EC 2.7.11.1]
- I312_105381 (91985426): 60S ribosomal export protein NMD3 [K07562]
- I312_104464 (91984509): GTP-binding nuclear protein Ran [K07936]
- I312_105027 (91985072): RNA 3'-terminal phosphate cyclase-like protein [K11108]
- I312_103219 (91983264): H/ACA ribonucleoprotein complex subunit 1 [K11128]
- I312_104345 (91984390): H/ACA ribonucleoprotein complex subunit 2 [K11129]
- I312_100372 (91980420): H/ACA ribonucleoprotein complex subunit 4 [K11131; EC 5.4.99.-]
- I312_101275 (91981323): RNA-binding protein NOB1 [K11883]
- I312_104533 (91984578): 5'-3' exoribonuclease 1 [K12618; EC 3.1.13.-]
- I312_103855 (91983900): 5'-3' exoribonuclease 2 [K12619; EC 3.1.13.-]
- I312_104848 (91984893): U4/U6 small nuclear ribonucleoprotein SNU13 [K12845]
- I312_102674 (91982721): oligoribonuclease [K13288; EC 3.1.-.-]
- I312_103173 (91983218): nuclear RNA export factor [K14284]
- I312_102318 (91982366): NTF2-related export protein 1/2 [K14285]
- I312_104865 (91984910): exportin-1 [K14290]
- I312_106525 (91986568): N-acetyltransferase 10 [K14521; EC 2.3.1.-]
- I312_102419 (91982466): ribosome assembly protein 1 [K14536; EC 3.6.5.-]
- I312_103567 (91983612): nuclear GTP-binding protein [K14537]
- I312_101785 (91981833): nuclear GTP-binding protein [K14538]
- I312_102031 (91982079): nuclear GTP-binding protein [K14538]
- I312_101814 (91981862): large subunit GTPase 1 [K14539; EC 3.6.1.-]
- I312_100397 (91980445): U3 small nucleolar RNA-associated protein 22 [K14544]
- I312_104776 (91984821): ribosomal RNA-processing protein 7 [K14545]
- I312_102966 (91983012): U3 small nucleolar RNA-associated protein 5 [K14546]
- I312_106395 (91986438): U3 small nucleolar RNA-associated protein 4 [K14548]
- I312_100938 (91980986): U3 small nucleolar RNA-associated protein 15 [K14549]
- I312_102925 (91982971): NET1-associated nuclear protein 1 (U3 small nucleolar RNA-associated protein 17) [K14552]
- I312_103054 (91983100): U3 small nucleolar RNA-associated protein 18 [K14553]
- I312_100381 (91980429): U3 small nucleolar RNA-associated protein 21 [K14554]
- I312_102279 (91982327): U3 small nucleolar RNA-associated protein 13 [K14555]
- I312_100676 (91980724): U3 small nucleolar RNA-associated protein 12 [K14556]
- I312_101582 (91981630): U3 small nucleolar RNA-associated protein 6 [K14557]
- I312_105148 (91985193): periodic tryptophan protein 2 [K14558]
- I312_101610 (91981658): U3 small nucleolar RNA-associated protein MPP10 [K14559]
- I312_100008 (91980056): U3 small nucleolar ribonucleoprotein protein IMP3 [K14560]
- I312_104277 (91984322): U3 small nucleolar ribonucleoprotein protein IMP4 [K14561]
- I312_105531 (91985576): rRNA 2'-O-methyltransferase fibrillarin [K14563; EC 2.1.1.-]
- I312_104499 (91984544): nucleolar protein 56 [K14564]
- I312_103681 (91983726): nucleolar protein 58 [K14565]
- I312_104547 (91984592): U3 small nucleolar RNA-associated protein 24 [K14566]
- I312_103028 (91983074): U3 small nucleolar RNA-associated protein 14 [K14567]
- I312_103448 (91983493): uncharacterized protein [K14568; EC 2.1.1.260]
- I312_101894 (91981942): ribosome biogenesis protein BMS1 [K14569]
- I312_102332 (91982380): RNA exonuclease [K14570; EC 3.1.-.-]
- I312_105897 (91985941): RNA exonuclease [K14570; EC 3.1.-.-]
- I312_100997 (91981045): ribosome biogenesis ATPase [K14571]
- I312_100141 (91980189): midasin [K14572]
- I312_106428 (91986471): nucleolar protein 4 [K14573]
- I312_105496 (91985541): ribosome maturation protein SDO1 [K14574]
- I312_104892 (91984937): ATPase family gene 2 protein homolog A [K14575]
- I312_100221 (91980269): casein kinase I homolog HRR25 [K14758; EC 2.7.11.1]
- I312_105792 (91985837): adenylate kinase [K18532; EC 2.7.4.3]
